ubiquinol-8 biosynthesis (eukaryotic) in Desmarestia herbacea
Subsystem of 16bestgem Desmarestia herbacea MALE, a genome-scale metabolic model of Desmarestia herbacea. It holds 3 reactions and 4 genes.

- S-adenosyl-L-methionine + 2-methoxy-6-all trans-octaprenyl-1,4-benzoquinol => H+ + S-adenosyl-L-homocysteine + 6-methoxy-3-methyl-2-all-trans-octaprenyl-1,4-benzoquinol in the cytosol. 2-Octaprenyl-6-methoxy-benzoquinol methylase, encoded by D_herbacea_M_contig110_1017_1.
- all-trans-octaprenyl diphosphate + 4-Hydroxybenzoate => 4-hydroxy-3-octaprenylbenzoate + diphosphate in the cytosol. Hydroxybenzoate octaprenyltransferase, encoded by (D_herbacea_M_contig133_2105_1) or (D_herbacea_M_contig133_2106_1).
- S-adenosyl-L-methionine + 3-demethylubiquinol-8 => H+ + ubiquinol-8 + S-adenosyl-L-homocysteine in the cytosol. 3-Dimethylubiquinonol 3-methyltransferase, encoded by D_herbacea_M_contig7_14126_1.

Genes: D_herbacea_M_contig110_1017_1, D_herbacea_M_contig133_2105_1, D_herbacea_M_contig133_2106_1, D_herbacea_M_contig7_14126_1